Protein lipoylation via endogenous pathway in Nocardioides silvaticus

Class: Protein modification. Proteins placed by automatic annotation (unreviewed entries).

Sub-pathway: protein N(6)-(lipoyl)lysine from octanoyl-[acyl-carrier-protein]
Step 1 of 2: lipoyl(octanoyl) transferase (EC 2.3.1.181). Genes: lipB (DJ010_11090, A0A316TH02)
  octanoyl-[ACP] + L-lysyl-[protein] = N(6)-octanoyl-L-lysyl-[protein] + holo-[ACP] + H(+) [RHEA:17665]
Step 2 of 2: lipoyl synthase (EC 2.8.1.8). Genes: lipA (DJ010_11110, A0A316TI70)
  [[Fe-S] cluster scaffold protein carrying a second [4Fe-4S](2+) cluster] + N(6)-octanoyl-L-lysyl-[protein] + 2 oxidized [2Fe-2S]-[ferredoxin] + 2 S-adenosyl-L-methionine + 4 H(+) = [[Fe-S] cluster scaffold protein] + N(6)-[(R)-dihydrolipoyl]-L-lysyl-[protein] + 4 Fe(3+) + 2 hydrogen sulfide + 2 5'-deoxyadenosine + 2 L-methionine + 2 reduced [2Fe-2S]-[ferredoxin] [RHEA:16585]
